XMP biosynthesis via de novo pathway in Molothrus ater

Class: Purine metabolism. Proteins placed by automatic annotation (unreviewed entries).

Sub-pathway: XMP from IMP
Step 1 of 1: IMP dehydrogenase (EC 1.1.1.205). Genes: Impdh1a (MOLATE_R14920, A0A7L3UYN8), Impdh2 (MOLATE_R13604, A0A7L3VBM9)
  IMP + NAD(+) + H2O = XMP + NADH + H(+) [RHEA:11708]
